Organism: Fragaria vesca
Source: MapMan bin assignment (PLAZA 5.0)

Genes assigned to this bin (1):
- FvH4_2g14160

MapMan bin: Lipid metabolism > glycerolipid biosynthesis > phosphatidylethanolamine > CDP-ethanolamine pathway > serine decarboxylase
Identifier: 5.2.4.1.1
Parent bin: Lipid metabolism > glycerolipid biosynthesis > phosphatidylethanolamine > CDP-ethanolamine pathway
